Helicoverpa SNPV AC53 AC53C3
============================

Carbohydrate-active enzymes of this genome, by CAZy family (locus or protein name [GenBank protein]).
Taxonomy ID: 1569367
Lineage: Viruses; Viruses incertae sedis; Naldaviricetes; Lefavirales; Baculoviridae; Alphabaculovirus; Alphabaculovirus helarmigerae; Helicoverpa armigera nucleopolyhedrovirus
Glycoside Hydrolases (GH) in 1 proteins; GlycosylTransferases (GT) in 2 proteins; Polysaccharide Lyases (PL) in 1 proteins; Auxiliary Activitys (AA) in 1 proteins; Carbohydrate-Binding Modules (CBM) in 4 proteins

GH18 (1): chitinase [AMN15360.1]
GT1 (1): EGT [AMN15363.1]
GT8 (1): ORF99 [AMN15400.1]
PL23 (1): ODV-E66 [AMN15357.1]
AA10 (1): GP37 [AMN15399.1]
CBM14 (4): ORF12 [AMN15462.1]; VP91 [AMN15352.1]; ORF85 [AMN15438.1]; ORF12 [AMN15462.2]